ARID2: predicted functional interactions
Reactome functional interaction network. Organism: Homo sapiens.

- ARID2 has a predicted functional interaction (classifier score) with ARID1A (0.95), ARID1B (0.97), ASF1A (0.89), BAZ1B (0.89), BRD2 (0.91), BRD9 (0.94), BRPF1 (0.91), CBX3 (0.94), CCNT1 (0.91), CHD6 (0.88), DPF1 (0.94), DPF2 (0.91), DPF3 (0.94), ETV3 (0.91), GATAD2B (0.88), H3C1 (0.89), HLTF (0.92), KDM3B (0.89), KLF16 (0.91), KLF3 (0.94), KLF8 (0.94), LHX6 (0.91), NFYC (0.91), SMARCAD1 (0.90), SS18L1 (0.89), TEAD1 (0.91), TFAM (0.91), THAP11 (0.90), TLE3 (0.94), ZBTB24 (0.90), ZNF23 (0.91), ZNF25 (0.90), ZNF382 (0.90), ZNF397 (0.91), ZNF687 (0.89).